Isopentenyl diphosphate biosynthesis via DXP pathway in Macrococcus epidermidis

Class: Isoprenoid biosynthesis. Proteins placed by automatic annotation (unreviewed entries).

Sub-pathway: isopentenyl diphosphate from 1-deoxy-D-xylulose 5-phosphate
Step 1 of 6: 1-deoxy-D-xylulose-5-phosphate reductoisomerase (EC 1.1.1.267). Genes: dxr (BHU61_03460, A0A327ZWR4)
  2-C-methyl-D-erythritol 4-phosphate + NADP(+) = 1-deoxy-D-xylulose 5-phosphate + NADPH + H(+) [RHEA:13717]
Step 2 of 6: 2-C-methyl-D-erythritol 4-phosphate cytidylyltransferase (EC 2.7.7.60). Genes: ispD (BHU61_12865, A0A327ZMG4)
  2-C-methyl-D-erythritol 4-phosphate + CTP + H(+) = 4-CDP-2-C-methyl-D-erythritol + diphosphate [RHEA:13429]
Step 3 of 6: 4-(cytidine 5'-diphospho)-2-C-methyl-D-erythritol kinase (EC 2.7.1.148). Genes: ispE (BHU61_12715, A0A327ZML2)
  4-CDP-2-C-methyl-D-erythritol + ATP = 4-CDP-2-C-methyl-D-erythritol 2-phosphate + ADP + H(+) [RHEA:18437]
Step 4 of 6: 2-C-methyl-D-erythritol 2,4-cyclodiphosphate synthase (EC 4.6.1.12). Genes: ispF (BHU61_12870, A0A327ZMG1)
  4-CDP-2-C-methyl-D-erythritol 2-phosphate = 2-C-methyl-D-erythritol 2,4-cyclic diphosphate + CMP [RHEA:23864]
Step 5 of 6: (E)-4-hydroxy-3-methylbut-2-enyl-diphosphate synthase (flavodoxin) (EC 1.17.7.3). Genes: ispG (BHU61_05310, A0A327ZWU0)
  (2E)-4-hydroxy-3-methylbut-2-enyl diphosphate + oxidized [flavodoxin] + H2O + 2 H(+) = 2-C-methyl-D-erythritol 2,4-cyclic diphosphate + reduced [flavodoxin] [RHEA:43604]
Step 6 of 6: 4-hydroxy-3-methylbut-2-enyl diphosphate reductase (EC 1.17.7.4). Genes: ispH (BHU61_05345, A0A327ZXJ5)
  dimethylallyl diphosphate + 2 oxidized [2Fe-2S]-[ferredoxin] + H2O = (2E)-4-hydroxy-3-methylbut-2-enyl diphosphate + 2 reduced [2Fe-2S]-[ferredoxin] + 2 H(+) [RHEA:24825]
  isopentenyl diphosphate + 2 oxidized [2Fe-2S]-[ferredoxin] + H2O = (2E)-4-hydroxy-3-methylbut-2-enyl diphosphate + 2 reduced [2Fe-2S]-[ferredoxin] + 2 H(+) [RHEA:24488]
